MapMan bin: Carbohydrate metabolism > oxidative pentose phosphate pathway > non-oxidative phase
Species: Lolium perenne
Database: MapMan bin assignment (PLAZA 5.0)
Identifier: 3.9.2
Parent bin: Carbohydrate metabolism > oxidative pentose phosphate pathway
Child terms with annotated genes: Carbohydrate metabolism > oxidative pentose phosphate pathway > non-oxidative phase > ribose 5-phosphate isomerase (2); Carbohydrate metabolism > oxidative pentose phosphate pathway > non-oxidative phase > ribulose-phosphate 3-epimerase (1); Carbohydrate metabolism > oxidative pentose phosphate pathway > non-oxidative phase > transketolase (3); Carbohydrate metabolism > oxidative pentose phosphate pathway > non-oxidative phase > transaldolase (1)

Carbohydrate metabolism > oxidative pentose phosphate pathway > non-oxidative phase > ribose 5-phosphate isomerase (2):
V3.Lp_chr2_0G11082, V3.Lp_chr2_0G13950

Carbohydrate metabolism > oxidative pentose phosphate pathway > non-oxidative phase > ribulose-phosphate 3-epimerase (1):
V3.Lp_chr5_0G16086

Carbohydrate metabolism > oxidative pentose phosphate pathway > non-oxidative phase > transketolase (3):
V3.Lp_chr2_0G864, V3.Lp_chr2_0G838, V3.Lp_chr7_0.1G632

Carbohydrate metabolism > oxidative pentose phosphate pathway > non-oxidative phase > transaldolase (1):
- V3.Lp_chr3_0G22856
